Acinetobacter baumannii AF-401

Carbohydrate-active enzymes of this genome, by CAZy family (locus or protein name [GenBank protein]).
Taxonomy ID: 470
Lineage: cellular organisms; Bacteria; Pseudomonadati; Pseudomonadota; Gammaproteobacteria; Moraxellales; Moraxellaceae; Acinetobacter; Acinetobacter calcoaceticus/baumannii complex
Glycoside Hydrolases (GH) in 27 proteins; GlycosylTransferases (GT) in 24 proteins; Carbohydrate Esterases (CE) in 4 proteins; Carbohydrate-Binding Modules (CBM) in 4 proteins

GH3
  BS064_18325 [APJ20950.1]
  BS064_10620 [APJ19523.1]
GH19
  BS064_08435 [APJ19123.1]
GH23
  BS064_06195 [APJ18708.1]
  BS064_08405 [APJ19117.1]
  BS064_04375 [APJ18363.1]
  BS064_19835 [APJ21523.1]
  BS064_11645 [APJ19721.1]
  BS064_02665 [APJ18059.1]
  BS064_04395 [APJ18366.1]
GH23+CBM50+CBM50+CBM50+CBM50+CBM50+CBM50+CBM50+CBM50
  BS064_15095 [APJ20364.1]
GH24
  BS064_11600 [APJ19712.1]
  BS064_05365 [APJ18551.1]
GH25
  BS064_19790 [APJ21222.1]
GH103
  BS064_20750 [APJ21393.1]
  BS064_06430 [APJ18752.1]
GH108
  BS064_16265 [APJ20579.1]
  BS064_14355 [APJ20229.1]
  BS064_07620 [APJ18970.1]
  BS064_06225 [APJ18714.1]
  BS064_09015 [APJ19230.1]
  BS064_15220 [APJ20383.1]
  BS064_13980 [APJ20158.1]
GHnc
  BS064_14385 [APJ20235.1]
  BS064_04880 [APJ18457.1]
  BS064_06425 [APJ18751.1]
GT2
  BS064_16050 [APJ20539.1]
  BS064_03090 [APJ18129.1]
  BS064_07280 [APJ18906.1]
  BS064_20430 [APJ21339.1]
  BS064_05085 [APJ18495.1]
  BS064_06930 [APJ18838.1]
  BS064_04585 [APJ18401.1]
GT4
  BS064_18640 [APJ21009.1]
  BS064_18315 [APJ20948.1]
  BS064_03095 [APJ18130.1]
  BS064_20435 [APJ21340.1]
GT19
  BS064_11245 [APJ19644.1]
GT20
  BS064_17100 [APJ20733.1]
GT25
  BS064_03105 [APJ18132.1]
  BS064_03110 [APJ18133.1]
GT28
  BS064_00885 [APJ17732.1]
GT30
  BS064_01005 [APJ17755.1]
GT51
  BS064_15800 [APJ20491.1]
  BS064_06600 [APJ18782.1]
  BS064_01785 [APJ17894.1]
GT118
  BS064_20445 [APJ21341.1]
GT119
  BS064_06435 [APJ18753.1]
  BS064_19555 [APJ21176.1]
GTnc
  BS064_20465 [APJ21345.1]
CE4
  BS064_07275 [APJ18905.1]
  BS064_00785 [APJ17715.1]
CE4+GH153
  BS064_16055 [APJ20540.1]
CE11
  BS064_00915 [APJ17738.1]
CBM50
  BS064_17015 [APJ20716.1]
  BS064_05630 [APJ18602.1]
  BS064_19905 [APJ21239.1]